# Glycolysis / Gluconeogenesis - Allobosea sp. Tri-49
KEGG pathway boi00010
Organism: Allobosea sp. Tri-49 (Prokaryotes > Bacteria > Alphaproteobacteria > Allobosea)
The steps and any description are KEGG's general ones. This genome's genes are matched to them by orthology.
Class: Metabolism > Carbohydrate metabolism

Glycolysis is the process of converting glucose into pyruvate and generating small amounts of ATP (energy) and NADH (reducing power). It is a central pathway that produces important precursor metabolites: six-carbon compounds of glucose-6P and fructose-6P and three-carbon compounds of glycerone-P, glyceraldehyde-3P, glycerate-3P, phosphoenolpyruvate, and pyruvate. Acetyl-CoA, another important precursor metabolite, is produced by oxidative decarboxylation of pyruvate. When the enzyme genes of this pathway are examined in completely sequenced genomes, the reaction steps of three-carbon compounds from glycerone-P to pyruvate form a conserved core module, which is found in almost all organisms and which sometimes contains operon structures in bacterial genomes. Gluconeogenesis is a synthesis pathway of glucose from noncarbohydrate precursors. It is essentially a reversal of glycolysis with minor variations of alternative paths.

Gluconeogenesis, oxaloacetate => fructose-6P (module M00003, complete in this genome):
1) Oxaloacetate => Phosphoenolpyruvate. ATP + Oxaloacetate <=> ADP + Phosphoenolpyruvate + CO2 (R00341, EC 4.1.1.49). Catalysed by phosphoenolpyruvate carboxykinase (ATP): BLM15_20940.
2) Phosphoenolpyruvate <=> 2-Phospho-D-glycerate. 2-Phospho-D-glycerate <=> Phosphoenolpyruvate + H2O (R00658, EC 4.2.1.11). Catalysed by enolase 1/2/3: BLM15_07870.
3) 2-Phospho-D-glycerate <=> 3-Phospho-D-glycerate (R01518, EC 5.4.2.12). Catalysed by 2,3-bisphosphoglycerate-independent phosphoglycerate mutase: BLM15_00075.
4) 3-Phospho-D-glycerate <=> 3-Phospho-D-glyceroyl phosphate. ATP + 3-Phospho-D-glycerate <=> ADP + 3-Phospho-D-glyceroyl phosphate (R01512, EC 2.7.2.3). Catalysed by phosphoglycerate kinase: BLM15_28635.
5) 3-Phospho-D-glyceroyl phosphate <=> D-Glyceraldehyde 3-phosphate. D-Glyceraldehyde 3-phosphate + Orthophosphate + NAD+ <=> 3-Phospho-D-glyceroyl phosphate + NADH + H+ (R01061, EC 1.2.1.12). Catalysed by glyceraldehyde 3-phosphate dehydrogenase (phosphorylating): BLM15_28620.
6) D-Glyceraldehyde 3-phosphate <=> Glycerone phosphate (R01015, EC 5.3.1.1). Catalysed by triosephosphate isomerase (TIM): BLM15_05845.
7) Glycerone phosphate + D-Glyceraldehyde 3-phosphate <=> D-Fructose 1,6-bisphosphate. D-Fructose 1,6-bisphosphate <=> Glycerone phosphate + D-Glyceraldehyde 3-phosphate (R01068, EC 4.1.2.13). Catalysed by fructose-bisphosphate aldolase, class II: BLM15_08575, BLM15_28645.
8) D-Fructose 1,6-bisphosphate => D-Fructose 6-phosphate. D-Fructose 1,6-bisphosphate + H2O <=> D-Fructose 6-phosphate + Orthophosphate (R00762, EC 3.1.3.11). Catalysed by fructose-1,6-bisphosphatase II / sedoheptulose-1,7-bisphosphatase: BLM15_09140.

Pyruvate oxidation, pyruvate => acetyl-CoA (module M00307, complete in this genome):
1) Pyruvate + Thiamin diphosphate => 2-(alpha-Hydroxyethyl)thiamine diphosphate. Pyruvate + Thiamin diphosphate <=> 2-(alpha-Hydroxyethyl)thiamine diphosphate + CO2 (R00014, EC 1.2.4.1). Catalysed by pyruvate dehydrogenase E1 component subunit alpha: BLM15_06525; pyruvate dehydrogenase E1 component subunit beta: BLM15_06520; pyruvate dehydrogenase E1 component: BLM15_25945.
2) 2-(alpha-Hydroxyethyl)thiamine diphosphate + Enzyme N6-(lipoyl)lysine <=> [Dihydrolipoyllysine-residue acetyltransferase] S-acetyldihydrolipoyllysine + Thiamin diphosphate (R03270, EC 1.2.4.1). Catalysed by pyruvate dehydrogenase E1 component subunit alpha: BLM15_06525; pyruvate dehydrogenase E1 component subunit beta: BLM15_06520; pyruvate dehydrogenase E1 component: BLM15_25945.
3) [Dihydrolipoyllysine-residue acetyltransferase] S-acetyldihydrolipoyllysine <=> Acetyl-CoA + Enzyme N6-(dihydrolipoyl)lysine. Acetyl-CoA + Enzyme N6-(dihydrolipoyl)lysine <=> CoA + [Dihydrolipoyllysine-residue acetyltransferase] S-acetyldihydrolipoyllysine (R02569, EC 2.3.1.12). Catalysed by pyruvate dehydrogenase E2 component (dihydrolipoyllysine-residue acetyltransferase): BLM15_06515.
Alternative to steps 1-3: Pyruvate => Acetyl-CoA. Pyruvate + CoA + NAD+ <=> Acetyl-CoA + CO2 + NADH + H+ (R00209, EC 1.2.1.104). Catalysed by pyruvate dehydrogenase E1 component subunit alpha: BLM15_06525; pyruvate dehydrogenase E1 component subunit beta: BLM15_06520; pyruvate dehydrogenase E1 component: BLM15_25945; dihydrolipoyl dehydrogenase: BLM15_06505, BLM15_22910, BLM15_26810; pyruvate dehydrogenase E2 component (dihydrolipoyllysine-residue acetyltransferase): BLM15_06515.
4) Enzyme N6-(dihydrolipoyl)lysine <=> Enzyme N6-(lipoyl)lysine. Enzyme N6-(dihydrolipoyl)lysine + NAD+ <=> Enzyme N6-(lipoyl)lysine + NADH + H+ (R07618, EC 1.8.1.4). Catalysed by dihydrolipoyl dehydrogenase: BLM15_06505, BLM15_22910, BLM15_26810.

Glycolysis (Embden-Meyerhof pathway), glucose => pyruvate (module M00001, partly present):
1) alpha-D-Glucose => alpha-D-Glucose 6-phosphate. ATP + alpha-D-Glucose <=> ADP + alpha-D-Glucose 6-phosphate (R01786, EC 2.7.1.2). Catalysed by glucokinase: BLM15_00230; glucokinase: BLM15_24410.
2) alpha-D-Glucose 6-phosphate <=> D-Fructose 6-phosphate (R13199, EC 5.3.1.9). Catalysed by glucose-6-phosphate isomerase: BLM15_24125.
3) D-Fructose 6-phosphate => D-Fructose 1,6-bisphosphate. Reaction R00756 or R05805. No gene is listed for this step.
4) D-Fructose 1,6-bisphosphate <=> Glycerone phosphate + D-Glyceraldehyde 3-phosphate. Reaction R01068 (BLM15_08575, BLM15_28645), as in step 7 of module M00003.
5) Glycerone phosphate <=> D-Glyceraldehyde 3-phosphate. Reaction R01015 (BLM15_05845), as in step 6 of module M00003.
6) D-Glyceraldehyde 3-phosphate <=> 3-Phospho-D-glyceroyl phosphate. Reaction R01061 (BLM15_28620), as in step 5 of module M00003.
7) 3-Phospho-D-glyceroyl phosphate <=> 3-Phospho-D-glycerate. Reaction R01512 (BLM15_28635), as in step 4 of module M00003.
8) 3-Phospho-D-glycerate <=> 2-Phospho-D-glycerate. Reaction R01518 (BLM15_00075), as in step 3 of module M00003.
9) 2-Phospho-D-glycerate <=> Phosphoenolpyruvate. Reaction R00658 (BLM15_07870), as in step 2 of module M00003.
10) Phosphoenolpyruvate => Pyruvate. ATP + Pyruvate <=> ADP + Phosphoenolpyruvate (R00200, EC 2.7.1.40). Catalysed by pyruvate kinase: BLM15_27005.

Further reactions:
alpha-D-Glucose <=> beta-D-Glucose (R01602, EC 5.1.3.3). Catalysed by aldose 1-epimerase: BLM15_12350, BLM15_20785.
beta-D-Glucose => beta-D-Glucose 6-phosphate. ATP + beta-D-Glucose <=> ADP + beta-D-Glucose 6-phosphate (R01600, EC 2.7.1.2). Catalysed by glucokinase: BLM15_00230; glucokinase: BLM15_24410.
alpha-D-Glucose 6-phosphate <=> beta-D-Glucose 6-phosphate (R02739, EC 5.3.1.9). Catalysed by glucose-6-phosphate isomerase: BLM15_24125.
alpha-D-Glucose 6-phosphate <=> beta-D-Fructose 6-phosphate (R02740, EC 5.3.1.9). Catalysed by glucose-6-phosphate isomerase: BLM15_24125.
Pyruvate <=> Phosphoenolpyruvate. ATP + Pyruvate + Orthophosphate <=> AMP + Phosphoenolpyruvate + Diphosphate (R00206, EC 2.7.9.1). Catalysed by pyruvate, orthophosphate dikinase: BLM15_14200.
Acetate => Acetyl-CoA. ATP + Acetate + CoA <=> AMP + Diphosphate + Acetyl-CoA (R00235, EC 6.2.1.1). Catalysed by acetyl-CoA synthetase: BLM15_27250, BLM15_27740.
Acetaldehyde <=> Acetate. Acetaldehyde + NAD+ + H2O <=> Acetate + NADH + H+ (R00710, EC 1.2.1.3). Catalysed by aldehyde dehydrogenase (NAD+): BLM15_09405, BLM15_11325, BLM15_13615, BLM15_16950.
Ethanol <=> Acetaldehyde. Ethanol + NAD+ <=> Acetaldehyde + NADH + H+ (R00754, EC 1.1.1.1). Catalysed by S-(hydroxymethyl)glutathione dehydrogenase / alcohol dehydrogenase: BLM15_00030.
D-Glucose 1-phosphate <=> alpha-D-Glucose 6-phosphate (R00959, EC 5.4.2.2). Catalysed by phosphomannomutase / phosphoglucomutase: BLM15_20755.

Compounds on the reference map, across all species:
Pyruvate; Acetyl-CoA; D-Glucose; Acetate; Oxaloacetate; Thiamin diphosphate; Phosphoenolpyruvate; Acetaldehyde; D-Fructose 6-phosphate; D-Glucose 1-phosphate; Glycerone phosphate; D-Glyceraldehyde 3-phosphate; (S)-Lactate; 3-Phospho-D-glycerate; beta-D-Glucose; 3-Phospho-D-glyceroyl phosphate; alpha-D-Glucose; D-Fructose 1,6-bisphosphate; Ethanol; 2-Phospho-D-glycerate; alpha-D-Glucose 6-phosphate; 2,3-Bisphospho-D-glycerate; beta-D-Glucose 6-phosphate; Salicin; 2-(alpha-Hydroxyethyl)thiamine diphosphate; Arbutin; Arbutin 6-phosphate; Salicin 6-phosphate; Enzyme N6-(lipoyl)lysine; Enzyme N6-(dihydrolipoyl)lysine; [Dihydrolipoyllysine-residue acetyltransferase] S-acetyldihydrolipoyllysine

Modules complete in this genome:
Glycolysis, core module involving three-carbon compounds (M00002)
Gluconeogenesis, oxaloacetate => fructose-6P (M00003)
Pyruvate oxidation, pyruvate => acetyl-CoA (M00307)

Related pathways:
Citrate cycle (TCA cycle); Pentose phosphate pathway; Starch and sucrose metabolism; Pyruvate metabolism; Propanoate metabolism; Carbon fixation by Calvin cycle
